Gut microbiome atlas model msp_1905: Terpenoid backbone biosynthesis
Organism: unclassified Clostridiales 4 (metagenomic species pangenome msp_1905)
16 reactions.
The model file names no subsystems; reactions are grouped by the subsystem or pathway that their identifiers have in BiGG, VMH, KEGG or MetaCyc, so a group may be only a fragment of its pathway.

1. (R)-Mevalonate:NAD+ oxidoreductase (CoA-acetylating) (rxn01500), EC 1.1.1.88
   2 NAD + CoA + Mevalonic acid <=> 2 NADH + 2 H+ + HMG-CoA  (cytosol)

2. ATP:(R)-5-phosphomevalonate phosphotransferase (rxn02322), EC 2.7.4.2
   ATP + 5-phosphomevalonate <=> ADP + 5-diphosphomevalonate  (cytosol)

3. ATP:(R)-5-diphosphomevalonate carboxy-lyase (dehydrating) (rxn00829), EC 4.1.1.33
   ATP + 5-diphosphomevalonate => ADP + Phosphate + CO2 + Isopentenyldiphosphate  (cytosol)

4. Isopentenyl-diphosphate delta3-delta2-isomerase (rxn00830), EC 5.3.3.2
   Isopentenyldiphosphate <=> DMAPP  (cytosol)

5. Dimethylallyl-diphosphate:isopentenyl-diphosphate (rxn01213), EC 2.5.1.1, 2.5.1.10, 2.5.1.29
   Isopentenyldiphosphate + DMAPP => PPi + Geranyldiphosphate  (cytosol)

6. Geranyl-diphosphate:isopentenyl-diphosphate geranyltrans-transferase (rxn01466), EC 2.5.1.1, 2.5.1.10, 2.5.1.29
   Isopentenyldiphosphate + Geranyldiphosphate => PPi + Farnesyldiphosphate  (cytosol)

7. trans,trans-Farnesyl-diphosphate:isopentenyl-diphosphate (rxn01486), EC 2.5.1.29
   Isopentenyldiphosphate + Farnesyldiphosphate => PPi + Geranylgeranyl diphosphate  (cytosol)

8. Hexaprenyl-pyrophosphate-synthase (rxn13477), EC 2.5.1.83
   3 Isopentenyldiphosphate + Farnesyldiphosphate => 3 PPi + all-trans-Hexaprenyl diphosphate  (cytosol)

9. di-trans,poly-cis-Decaprenyl-diphosphate:isopentenyl-diphosphate (rxn04308), EC 2.5.1.31
   7 Isopentenyldiphosphate + trans,trans,cis-Geranylgeranyl diphosphate => 7 PPi + Bactoprenyl diphosphate  (cytosol)

10. CTP: 2-C-Methyl-D-erythritol 4-phosphate cytidylyltransferase (rxn03907), EC 2.7.7.60
   CTP + 2-C-methyl-D-erythritol4-phosphate <=> PPi + 4--cytidine5-diphospho-2-C-methyl-D-erythritol  (cytosol)

11. ATP: 4-(Cytidine 5'-diphospho)-2-C-methyl-D-erythritol (rxn03908), EC 2.7.1.148
   ATP + 4--cytidine5-diphospho-2-C-methyl-D-erythritol <=> ADP + 2-phospho-4--cytidine5-diphospho-2-C-methyl-D-erythritol  (cytosol)

12. 2-Phospho-4-(cytidine 5'-diphospho)-2-C-methyl-D-erythritol (rxn03910), EC 4.6.1.12
   CMP + 2-C-methyl-D-erythritol2-4-cyclodiphosphate => 2-phospho-4--cytidine5-diphospho-2-C-methyl-D-erythritol  (cytosol)

13. 1-Deoxy-D-xylulose-5-phosphate isomeroreductase (rxn03958), EC 1.1.1.267
   NADP + 2-C-methyl-D-erythritol4-phosphate <=> NADPH + H+ + 1-deoxy-D-xylulose5-phosphate  (cytosol)

14. (E)-4-hydroxy-3-methylbut-2-en-1-yl-diphosphate:oxidized ferredoxinoxidoreductase (hydrating) (rxn14070), EC 1.17.7.1
   2-C-methyl-D-erythritol2-4-cyclodiphosphate + 2 Reducedferredoxin <=> H2O + 1-Hydroxy-2-methyl-2-butenyl 4-diphosphate + 2 Oxidizedferredoxin  (cytosol)

15. isopentenyl-diphosphate:NAD(P)+ oxidoreductase (rxn04113), EC 1.17.1.2
   NADPH + H+ + 1-Hydroxy-2-methyl-2-butenyl 4-diphosphate => H2O + NADP + Isopentenyldiphosphate  (cytosol)

16. 1-hydroxy-2-methyl-2-(E)-butenyl 4-diphosphate reductase (dmpp) (rxn08352), EC 1.17.1.2
   NADH + H+ + 1-Hydroxy-2-methyl-2-butenyl 4-diphosphate => H2O + NAD + DMAPP  (cytosol)